Tricarboxylic acid cycle in Cladophialophora carrionii

Class: Carbohydrate metabolism. Proteins placed by automatic annotation (unreviewed entries).

Sub-pathway: succinate from succinyl-CoA (ligase route)
Step 1 of 1: succinate--CoA ligase (ADP-forming) (EC 6.2.1.5). Genes: CLCR_00055 (A0A1C1CBS2)
  succinate + ATP + CoA = succinyl-CoA + ADP + phosphate [RHEA:17661]

Sub-pathway: fumarate from succinate (eukaryal route)
Step 1 of 1: succinate dehydrogenase (EC 1.3.5.1). Genes: SDH1 (CLCR_04688, A0A1C1CJW6), sdh1 (CLCR_09713, A0A1C1CV60), SDH2 (CLCR_00902, A0A1C1D1F1)
  a quinone + succinate = fumarate + a quinol [RHEA:40523]

Not placed at a step:
Other members. Genes: CLCR_08769 (A0A1C1CRP1), CLCR_09237 (A0A1C1CRR5)
